Organism: Brassica oleracea
Source: MapMan bin assignment (PLAZA 5.0)

Genes assigned to this bin (4):
BolC1t02071H, BolC3t15650H, BolC3t16108H, BolC9t56717H

MapMan bin: Coenzyme metabolism > iron-sulfur cluster assembly machinery > plastidial SUF system > transfer phase > scaffold protein (NFU1/2/3)
Identifier: 7.11.1.2.2
Parent bin: Coenzyme metabolism > iron-sulfur cluster assembly machinery > plastidial SUF system > transfer phase
